# Amino acid metabolism > degradation > cysteine > cysteine desulfhydrase

Organism: Hordeum vulgare
Source: MapMan bin assignment (PLAZA 5.0)

Genes assigned to this bin (1):
- Horvu_MOREX_3H01G263900

Identifier: 4.2.6.3
Parent bin: Amino acid metabolism > degradation > cysteine
